Betaine biosynthesis via choline pathway in Gymnodinialimonas ceratoperidinii

Class: Amine and polyamine biosynthesis. Proteins placed by automatic annotation (unreviewed entries).

Other members. Genes: betI (KYE46_13720, A0A8F6TZB1)
